Fatty acid activation in Meiothermus rufus DSM 22234
Subsystem of EMBL GEMs Meiothermus rufus DSM 22234, a genome-scale metabolic model of Meiothermus rufus DSM 22234. It holds 3 reactions and 3 genes.
The model file names no subsystems; reactions are grouped by the subsystem or pathway that their identifiers have in BiGG, VMH, KEGG or MetaCyc, so a group may be only a fragment of its pathway.

1. Fatty acid  CoA ligase  hexadecanoate (FACOAL160), EC 6.2.1.3
   ATP + CoA + Hexadecanoate (n-C16:0) -> AMP + Palmitoyl-CoA (n-C16:0CoA) + Diphosphate  (cytosol)
   Genes: WP_027881605.1 or WP_027881715.1 or WP_027883157.1

2. Fatty acid  CoA ligase  hexadecenoate (FACOAL161)
   ATP + CoA + Hexadecenoate (n-C16:1) -> AMP + Hexadecenoyl-CoA (n-C16:1CoA) + Diphosphate  (cytosol)
   Genes: WP_027881605.1 or WP_027881715.1

3. Fatty acid  CoA ligase  octadecenoate (FACOAL181)
   ATP + CoA + Octadecenoate (n-C18:1) -> AMP + Octadecenoyl-CoA (n-C18:1CoA) + Diphosphate  (cytosol)
   Genes: WP_027881605.1 or WP_027881715.1

Genes: WP_027881605.1, WP_027881715.1, WP_027883157.1